UDP-N-acetyl-alpha-D-glucosamine biosynthesis in Amazonocrinis nigriterrae CENA67

Class: Nucleotide-sugar biosynthesis. Proteins placed by automatic annotation (unreviewed entries).

Sub-pathway: UDP-N-acetyl-alpha-D-glucosamine from N-acetyl-alpha-D-glucosamine 1-phosphate
Step 1 of 1: UDP-N-acetylglucosamine diphosphorylase (EC 2.7.7.23); glucosamine-1-phosphate N-acetyltransferase (EC 2.3.1.157). Genes: glmU (I8748_03505, A0A8J7HKH2)
  N-acetyl-alpha-D-glucosamine 1-phosphate + UTP + H(+) = UDP-N-acetyl-alpha-D-glucosamine + diphosphate [RHEA:13509]
  alpha-D-glucosamine 1-phosphate + acetyl-CoA = N-acetyl-alpha-D-glucosamine 1-phosphate + CoA + H(+) [RHEA:13725]
